Protein lipoylation via endogenous pathway in Methylobacillus rhizosphaerae

Class: Protein modification. Proteins placed by automatic annotation (unreviewed entries).

Sub-pathway: protein N(6)-(lipoyl)lysine from octanoyl-[acyl-carrier-protein]
Step 1 of 2: lipoyl(octanoyl) transferase (EC 2.3.1.181). Genes: lipB (SAMN05192560_0124, A0A238XRN6)
  octanoyl-[ACP] + L-lysyl-[protein] = N(6)-octanoyl-L-lysyl-[protein] + holo-[ACP] + H(+) [RHEA:17665]
Step 2 of 2: lipoyl synthase (EC 2.8.1.8). Genes: lipA (SAMN05192560_0123, A0A238XRJ2)
  [[Fe-S] cluster scaffold protein carrying a second [4Fe-4S](2+) cluster] + N(6)-octanoyl-L-lysyl-[protein] + 2 oxidized [2Fe-2S]-[ferredoxin] + 2 S-adenosyl-L-methionine + 4 H(+) = [[Fe-S] cluster scaffold protein] + N(6)-[(R)-dihydrolipoyl]-L-lysyl-[protein] + 4 Fe(3+) + 2 hydrogen sulfide + 2 5'-deoxyadenosine + 2 L-methionine + 2 reduced [2Fe-2S]-[ferredoxin] [RHEA:16585]
